One subsystem of Gut microbiome atlas model msp_1387, a genome-scale metabolic model of unclassified Desulfovibrio (metagenomic species pangenome msp_1387): 11 reactions.
The model file names no subsystems; reactions are grouped by the subsystem or pathway that their identifiers have in BiGG, VMH, KEGG or MetaCyc, so a group may be only a fragment of its pathway.

1. 2,3-Dihydroxy-3-methylbutanoate hydro-lyase, EC 4.2.1.9
   2,3-Dihydroxy-isovalerate → H2O + 3-Methyl-2-oxobutanoate  (cytosol)

2. 5,10-Methylenetetrahydrofolate:3-methyl-2-oxobutanoate, EC 2.1.2.11
   H2O + 3-Methyl-2-oxobutanoate + 5-10-Methylenetetrahydrofolate ⇌ Tetrahydrofolate + 2-Dehydropantoate  (cytosol)

3. (R)-Pantoate:NADP+ 2-oxidoreductase, EC 1.1.1.169
   NADPH + H+ + 2-Dehydropantoate → NADP + Pantoate  (cytosol)

4. ATP:pantothenate 4'-phosphotransferase, EC 2.7.1.33, 2.7.1.34
   ATP + Pantetheine → ADP + Phosphopantetheine  (cytosol)

5. ATP:pantetheine-4'-phosphate adenylyltransferase, EC 2.7.7.3
   ATP + Phosphopantetheine ⇌ PPi + Dephospho-CoA  (cytosol)

6. ATP:dephospho-CoA 3'-phosphotransferase, EC 2.7.1.24
   ATP + Dephospho-CoA → ADP + CoA  (cytosol)

7. Dephospho-CoA nucleotidohydrolase, EC 3.6.1.9
   H2O + Dephospho-CoA → AMP + Phosphopantetheine  (cytosol)

8. ATP:pantothenate 4'-phosphotransferase, EC 2.7.1.33
   ATP + N-Pantothenoylcysteine ⇌ ADP + (R)-4'-Phosphopantothenoyl-L-cysteine  (cytosol)

9. N-[(R)-4'-Phosphopantothenoyl]-L-cysteine carboxy-lyase, EC 4.1.1.36
   H+ + (R)-4'-Phosphopantothenoyl-L-cysteine → CO2 + Phosphopantetheine  (cytosol)

10. CoA:apo-[acyl-carrier-protein] pantetheinephosphotransferase, EC 2.7.8.7
   CoA + apo-ACP → Adenosine 3-5-bisphosphate + ACP  (cytosol)

11. ATP:pantothenate 4'-phosphotransferase, EC 2.7.1.33
   ATP + PAN → ADP + 4-phosphopantothenate  (cytosol)

Subsystem: Pantothenate and CoA biosynthesis